A KEGG organism pathway
Organism: Ostrinia nubilalis (European corn borer) (Eukaryotes > Animals > Insects > Lepidoptera)
Derived from the reference map by orthology, which does not show that the pathway is active here.

Reaction sequence 1
1. D-Fructose 6-phosphate => D-Glucosamine 6-phosphate. L-Glutamine + D-Fructose 6-phosphate <=> L-Glutamate + D-Glucosamine 6-phosphate (R00768, EC 2.6.1.16). Catalysed by glutamine---fructose-6-phosphate transaminase (isomerizing): 135083253.
2. D-Glucosamine 6-phosphate => N-Acetyl-D-glucosamine 6-phosphate. Acetyl-CoA + D-Glucosamine 6-phosphate <=> CoA + N-Acetyl-D-glucosamine 6-phosphate (R02058, EC 2.3.1.4). Catalysed by glucosamine-phosphate N-acetyltransferase: Gnpnat (135080681).
3. N-Acetyl-D-glucosamine 6-phosphate <=> N-Acetyl-alpha-D-glucosamine 1-phosphate (R08193, EC 5.4.2.3). Catalysed by phosphoacetylglucosamine mutase: nst (135083751).
4. N-Acetyl-alpha-D-glucosamine 1-phosphate => UDP-N-acetyl-alpha-D-glucosamine. UTP + N-Acetyl-alpha-D-glucosamine 1-phosphate <=> Diphosphate + UDP-N-acetyl-alpha-D-glucosamine (R00416, EC 2.7.7.23). Catalysed by UDP-N-acetylglucosamine/UDP-N-acetylgalactosamine diphosphorylase: mmy (135085373).

Reaction sequence 2
1. alpha-D-Glucose => alpha-D-Glucose 6-phosphate. ATP + alpha-D-Glucose <=> ADP + alpha-D-Glucose 6-phosphate (R01786, EC 2.7.1.1). Catalysed by hexokinase: Hex-A (135076178), 135084141.
2. alpha-D-Glucose 6-phosphate <=> D-Glucose 1-phosphate. D-Glucose 1-phosphate <=> alpha-D-Glucose 6-phosphate (R00959, EC 5.4.2.2). Catalysed by phosphoglucomutase: Pgm1 (135078696); phosphoglucomutase / phosphopentomutase: Pgm2a (135072709).
3. D-Glucose 1-phosphate <=> UDP-glucose. UTP + D-Glucose 1-phosphate <=> Diphosphate + UDP-glucose (R00289, EC 2.7.7.9). Catalysed by UTP--glucose-1-phosphate uridylyltransferase: UGP (135081692).

Reaction sequence 3
1. D-Mannose => D-Mannose 6-phosphate. ATP + D-Mannose <=> ADP + D-Mannose 6-phosphate (R01326, EC 2.7.1.1). Catalysed by hexokinase: Hex-A, 135084141.
2. D-Mannose 6-phosphate <=> D-Mannose 1-phosphate (R01818, EC 5.4.2.8). Catalysed by phosphomannomutase: Pmm2 (135074332).
3. D-Mannose 1-phosphate <=> GDP-mannose. GTP + D-Mannose 1-phosphate <=> Diphosphate + GDP-mannose (R00885, EC 2.7.7.13). Catalysed by mannose-1-phosphate guanylyltransferase: Gmppb (135081590), Gmppa (135082948).

Reaction sequence 4
1. alpha-D-Galactose => alpha-D-Galactose 1-phosphate. ATP + alpha-D-Galactose <=> ADP + alpha-D-Galactose 1-phosphate (R01092, EC 2.7.1.6). Catalysed by galactokinase: 135074372.
2. alpha-D-Galactose 1-phosphate <=> UDP-alpha-D-galactose. UDP-glucose + alpha-D-Galactose 1-phosphate <=> D-Glucose 1-phosphate + UDP-alpha-D-galactose (R00955, EC 2.7.7.12). Catalysed by UDPglucose--hexose-1-phosphate uridylyltransferase: Galt (135085474).

Reaction sequence 5 (genes listed for only part of it)
1. UDP-glucose => UDP-glucuronate. UDP-glucose + H2O + 2 NAD+ <=> UDP-glucuronate + 2 NADH + 2 H+ (R00286, EC 1.1.1.22). Catalysed by UDPglucose 6-dehydrogenase: sgl (135086077).
2. UDP-glucuronate => UDP-D-xylose. UDP-glucuronate <=> UDP-D-xylose + CO2 (R01384, EC 4.1.1.35). Catalysed by UDP-glucuronate decarboxylase: Uxs (135082710).
3. UDP-D-xylose <=> UDP-L-arabinose. Reaction R01473. No gene is listed for this step.

Further reactions
- N-Acetyl-alpha-D-galactosamine 1-phosphate <=> UDP-N-acetyl-D-galactosamine. UTP + N-Acetyl-alpha-D-galactosamine 1-phosphate <=> Diphosphate + UDP-N-acetyl-D-galactosamine (R10183, EC 2.7.7.83). Catalysed by UDP-N-acetylglucosamine/UDP-N-acetylgalactosamine diphosphorylase: mmy.
- D-Fructose 6-phosphate <=> D-Mannose 6-phosphate. D-Mannose 6-phosphate <=> D-Fructose 6-phosphate (R00772, EC 5.3.1.8). Catalysed by mannose-6-phosphate isomerase: Mpi (135076941).
- UDP-glucose <=> UDP-alpha-D-galactose (R00291, EC 5.1.3.2). Catalysed by UDP-glucose 4-epimerase: 135080002, Gale (135082904).
- D-Glucosamine 6-phosphate => D-Fructose 6-phosphate. D-Glucosamine 6-phosphate + H2O <=> D-Fructose 6-phosphate + Ammonia (R00765, EC 3.5.99.6). Catalysed by glucosamine-6-phosphate deaminase: Oscillin (135081005).
- UDP-N-acetyl-alpha-D-glucosamine => Chitin. UDP-N-acetyl-alpha-D-glucosamine + Chitin <=> UDP + Chitin (R02335, EC 2.4.1.16). Catalysed by chitin synthase: kkv (135087803), 135087806.
- Chitin => N-Acetyl-D-glucosamine. Chitin + H2O <=> N-Acetyl-D-glucosamine + Chitin (R01206, EC 3.2.1.14). Catalysed by chitinase: ChiR1 (135071807), Cht11 (135072357), Cht7 (135074380), Cht6 (135075327), Cht5 (135081546), 135083384, 135083386, 135083388, 135083474, Cht2 (135084990).
- N-Acetyl-D-glucosamine 6-phosphate => D-Glucosamine 6-phosphate. N-Acetyl-D-glucosamine 6-phosphate + H2O <=> D-Glucosamine 6-phosphate + Acetate (R02059, EC 3.5.1.25). Catalysed by N-acetylglucosamine-6-phosphate deacetylase: 135073200.
- D-Glucosamine => D-Glucosamine 6-phosphate. ATP + D-Glucosamine <=> ADP + D-Glucosamine 6-phosphate (R01961, EC 2.7.1.1). Catalysed by hexokinase: Hex-A, 135084141.
- Chitin => Chitobiose. Chitin + H2O <=> Chitobiose + Chitin (R02334, EC 3.2.1.14). Catalysed by chitinase: ChiR1, Cht11, Cht7, Cht6, Cht5, 135083384, 135083386, 135083388, 135083474, Cht2.
- Chitobiose => N-Acetyl-D-glucosamine. Chitobiose + H2O <=> 2 N-Acetyl-D-glucosamine (R00022, EC 3.2.1.52). Catalysed by hexosaminidase: Hexo1 (135072388), GlcNAcase3 (135075679), Hexo2 (135077653).
- alpha-D-Glucose 6-phosphate <=> beta-D-Fructose 6-phosphate (R02740, EC 5.3.1.9). Catalysed by glucose-6-phosphate isomerase: Pgi (135082757).
- alpha-D-Glucose 6-phosphate <=> D-Fructose 6-phosphate (R13199, EC 5.3.1.9). Catalysed by glucose-6-phosphate isomerase: Pgi.
- D-Fructose => D-Fructose 6-phosphate. ATP + D-Fructose <=> ADP + D-Fructose 6-phosphate (R00760, EC 2.7.1.1). Catalysed by hexokinase: Hex-A, 135084141.
- N-Acetyl-D-galactosamine => N-Acetyl-alpha-D-galactosamine 1-phosphate. N-Acetyl-D-galactosamine + ATP <=> N-Acetyl-alpha-D-galactosamine 1-phosphate + ADP (R08967, EC 2.7.1.157). Catalysed by N-acetylgalactosamine kinase: Galk (135081314).

The pathway described above: Amino sugar and nucleotide sugar metabolism - Ostrinia nubilalis (European corn borer)
KEGG pathway onu00520
Class: Metabolism > Glycan biosynthesis and metabolism

Modules complete in this genome
- UDP-Glc biosynthesis, Glc => UDP-Glc (M00549)
- UDP-Gal biosynthesis, Gal => UDP-Gal (M00554)
- UDP-GlcNAc biosynthesis, eukaryotes, Fru-6P => UDP-GlcNAc (M00892)
- GDP-Man biosynthesis, Man => GDP-Man (M01015)
- GDP-Man biosynthesis, Fru-6P => GDP-Man (M01000)
